# Teichoic acid biosynthesis - Achromobacter spanius
KEGG pathway asw00552
Organism: Achromobacter spanius (Prokaryotes > Bacteria > Betaproteobacteria > Achromobacter)
Derived from the reference map by orthology, which does not show that the pathway is active here.
Class: Metabolism > Glycan biosynthesis and metabolism

Teichoic acids (TAs) are a class of cell surface glycopolymers found in the cell wall of Gram-positive bacteria. They are anionic polymers consisting of glycerol phosphate (GroP) or ribitol phosphate (RboP) repeat units linked by phosphodiester bonds. There are two types of teichoic acids: wall teichoic acid (WTA), which is attached to peptidoglycan by a disaccharide linkage unit, and lipoteichoic acid (LTA), which is attached to the plasma membrane by the Glc-DAG anchor. The repat units of both WTA and LTA may further be modified by glycosyl residues and/or D-alanine esters, generating structural variations.

## Reactions
* di-trans,poly-cis-Undecaprenyl diphosphate => di-trans,poly-cis-Undecaprenyl phosphate. di-trans,poly-cis-Undecaprenyl diphosphate + H2O <=> di-trans,poly-cis-Undecaprenyl phosphate + Orthophosphate (R05627, EC 3.6.1.27). Catalysed by undecaprenyl-diphosphatase: CVS48_24075; undecaprenyl-diphosphatase: CVS48_12615.
* D-Alanine + (DAG)1 (Glc)2 (GlcNAc)1 (Gro)2 (*)1 (P)2 => (Ala)1 (DAG)1 (Glc)2 (GlcNAc)1 (Gro)2 (*)1 (P)2. ATP + D-Alanine + G13185 <=> AMP + Diphosphate + G13186 (R12812, EC 6.1.1.13). Catalysed by D-alanine--poly(phosphoribitol) ligase subunit 1: CVS48_03135; membrane protein involved in D-alanine export: CVS48_03140; D-alanine transfer protein: CVS48_03150, CVS48_13210; D-alanine--poly(phosphoribitol) ligase subunit 2: CVS48_03155.
* D-Alanine + (DAG)1 (Gal)2 (Glc)1 (Gro)2 (*)1 (P)2 => (Ala)1 (DAG)1 (Gal)2 (Glc)1 (Gro)2 (*)1 (P)2. ATP + D-Alanine + G13192 <=> AMP + Diphosphate + G13193 (R12904, EC 6.1.1.13). Catalysed by D-alanine--poly(phosphoribitol) ligase subunit 1: CVS48_03135; membrane protein involved in D-alanine export: CVS48_03140; D-alanine transfer protein: CVS48_03150, CVS48_13210; D-alanine--poly(phosphoribitol) ligase subunit 2: CVS48_03155.
* D-Alanine + alpha-Glycosylated WTA => (Ala)1 (Glc)1 (GlcNAc)1 (Gro)2 (ManNAc)1 (*)1 (P)2 (PP-Und)1. ATP + D-Alanine + alpha-Glycosylated WTA <=> AMP + Diphosphate + G13180 (R12863, EC 6.1.1.13). Catalysed by D-alanine--poly(phosphoribitol) ligase subunit 1: CVS48_03135; membrane protein involved in D-alanine export: CVS48_03140; D-alanine transfer protein: CVS48_03150, CVS48_13210; D-alanine--poly(phosphoribitol) ligase subunit 2: CVS48_03155.
* D-Alanine + beta-Glycosylated WTA => (Ala)1 (Glc)1 (GlcNAc)1 (Gro)1 (ManNAc)1 (Rib-ol)2 (*)1 (P)3 (PP-Und)1. ATP + D-Alanine + beta-Glycosylated WTA <=> AMP + Diphosphate + G13171 (R12867, EC 6.1.1.13). Catalysed by D-alanine--poly(phosphoribitol) ligase subunit 1: CVS48_03135; membrane protein involved in D-alanine export: CVS48_03140; D-alanine transfer protein: CVS48_03150, CVS48_13210; D-alanine--poly(phosphoribitol) ligase subunit 2: CVS48_03155.
* D-Alanine + alpha-O-GlcNAcylated WTA => (Ala)1 (GlcNAc)2 (Gro)2 (ManNAc)1 (Rib-ol)1 (*)1 (P)3 (PP-Und)1. ATP + D-Alanine + alpha-O-GlcNAcylated WTA <=> AMP + Diphosphate + G13175 (R12871, EC 6.1.1.13). Catalysed by D-alanine--poly(phosphoribitol) ligase subunit 1: CVS48_03135; membrane protein involved in D-alanine export: CVS48_03140; D-alanine transfer protein: CVS48_03150, CVS48_13210; D-alanine--poly(phosphoribitol) ligase subunit 2: CVS48_03155.
* D-Alanine + beta-O-GlcNAcylated WTA => (Ala)1 (GlcNAc)2 (Gro)2 (ManNAc)1 (Rib-ol)1 (*)1 (P)3 (PP-Und)1. ATP + D-Alanine + beta-O-GlcNAcylated WTA <=> AMP + Diphosphate + G13177 (R12873, EC 6.1.1.13). Catalysed by D-alanine--poly(phosphoribitol) ligase subunit 1: CVS48_03135; membrane protein involved in D-alanine export: CVS48_03140; D-alanine transfer protein: CVS48_03150, CVS48_13210; D-alanine--poly(phosphoribitol) ligase subunit 2: CVS48_03155.
* D-Alanine + (GlcNAc)2 (Gro)2 (ManNAc)1 (Rib-ol)1 (*)1 (P)3 (PP-Und)1 => (Ala)1 (GlcNAc)2 (Gro)2 (ManNAc)1 (Rib-ol)1 (*)1 (P)3 (PP-Und)1. ATP + D-Alanine + G13178 <=> AMP + Diphosphate + G13179 (R12875, EC 6.1.1.13). Catalysed by D-alanine--poly(phosphoribitol) ligase subunit 1: CVS48_03135; membrane protein involved in D-alanine export: CVS48_03140; D-alanine transfer protein: CVS48_03150, CVS48_13210; D-alanine--poly(phosphoribitol) ligase subunit 2: CVS48_03155.
* UDP-N-acetyl-alpha-D-glucosamine => UDP-2-acetamido-4-dehydro-2,6-dideoxyglucose. UDP-N-acetyl-alpha-D-glucosamine <=> UDP-2-acetamido-4-dehydro-2,6-dideoxyglucose + H2O (R10266, EC 4.2.1.135). Catalysed by UDP-N-acetylglucosamine 4,6-dehydratase: CVS48_07095.
